Cationic antimicrobial peptide (CAMP) resistance - Pseudomonas asturiensis
KEGG pathway past01503
Organism: Pseudomonas asturiensis (Prokaryotes > Bacteria > other Gammaproteobacteria > Pseudomonas)
The steps and any description are KEGG's general ones. This genome's genes are matched to them by orthology.
Class: Human Diseases > Drug resistance: antimicrobial

Cationic antimicrobial peptides (CAMPs) play an important role in host defense against microbial infection and are key components of the innate immune response. These are found among all classes of life ranging from prokaryotes to humans. In addition to the natural peptides, thousands of synthetic variants have been produced. CAMPs weaken the integrity of the bacterial inner and outer membranes and subsequently kill bacterial cells. On the other hand, bacteria have developed a number of mechanisms against CAMPs. These resistance mechanisms include decreased affinity to CAMPs by substitution of anionic cell surface constituents with cationic molecules; biosynthesis and crosslinking of cell envelope components; external trapping mechanisms that bind or neutralize the CAMPs by direct secretion of proteins, or the release of CAMPs binding molecules from the host cell surface; membrane efflux pumps; and production of peptidases.

[Interactions and regulation (reference wiring, genes placed by orthology)]
* C18G peptide activates N015_19605 [phoQ].
* N015_19605 [phoQ] activates N015_19610 [phoP].
* N015_19610 [phoP] induces expression of arnB, arnC, arnA, N015_24160 [arnD], arnT, N015_24170 [arnE] and arnF.
* N015_11295 [prtC] inhibits LL-37.
* N015_18925 [cpxR] induces expression of N015_01045 [amiABC]/N015_03420 [amiABC], N015_20825 [degP], N015_00340 [dsbA] and N015_20140 [PPIA].
* N015_13850 [acrA] group (N015_13850 [acrA], N015_18495 [acrA], N015_21185 [acrA], N015_21285 [acrA]) binds N015_18490 [acrB]/N015_21190 [acrB]/N015_21280 [acrB].
* The complex of N015_13850 [acrA] group + N015_18490 [acrB]/N015_21190 [acrB]/N015_21280 [acrB] binds N015_26105 [tolC]/N015_03255 [tolC].
* lpxA activates KDO2-lipid A.

[Genes]
* N015_19605: two-component sensor histidine kinase [K07637; EC 2.7.13.3]
* N015_19610: response regulator [K07660]
* arnB (N015_24145): UDP-4-amino-4-deoxy-L-arabinose aminotransferase [K07806; EC 2.6.1.87]
* arnC (N015_24150): undecaprenyl-phosphate 4-deoxy-4-formamido-L-arabinose transferase [K10012; EC 2.4.2.53]
* arnA (N015_24155): bifunctional UDP-4-amino-4-deoxy-L-arabinose formyltransferase/UDP-glucuronic acid oxidase ArnA [K10011; EC 2.1.2.13, 1.1.1.305]
* N015_24160: 4-deoxy-4-formamido-L-arabinose-phosphoundecaprenol deformylase [K13014; EC 3.5.1.-]
* arnT (N015_24165): lipid IV(A) 4-amino-4-deoxy-L-arabinosyltransferase [K07264; EC 2.4.2.43]
* N015_24170: EamA family transporter [K12962]
* arnF (N015_24175): 4-amino-4-deoxy-L-arabinose-phosphoundecaprenol flippase subunit ArnF [K12963]
* N015_07935: phosphoethanolamine--lipid A transferase [K03760; EC 2.7.8.43]
* N015_11295: serralysin family metalloprotease [K01406; EC 3.4.24.40]
* N015_18925: response regulator [K07662]
* N015_01045: AMIN domain-containing protein [K01448; EC 3.5.1.28]
* N015_03420: AMIN domain-containing protein [K01448; EC 3.5.1.28]
* N015_20825: Do family serine endopeptidase [K04771; EC 3.4.21.107]
* N015_00340: thioredoxin domain-containing protein [K03673; EC 1.8.4.15]
* N015_20140: peptidylprolyl isomerase A [K03767; EC 5.2.1.8]
* N015_13850: efflux RND transporter periplasmic adaptor subunit [K03585]
* N015_18495: efflux RND transporter periplasmic adaptor subunit [K03585]
* N015_21185: efflux RND transporter periplasmic adaptor subunit [K03585]
* N015_21285: efflux RND transporter periplasmic adaptor subunit [K03585]
* N015_18490: multidrug efflux RND transporter permease subunit [K18138]
* N015_21190: efflux RND transporter permease subunit [K18138]
* N015_21280: efflux RND transporter permease subunit [K18138]
* N015_26105: TolC family outer membrane protein [K12340]
* N015_03255: TolC family outer membrane protein [K12340]
* lpxA (N015_07395): acyl-ACP--UDP-N-acetylglucosamine O-acyltransferase [K00677; EC 2.3.1.129]
* mprF (N015_07600): bifunctional lysylphosphatidylglycerol flippase/synthetase MprF [K14205; EC 2.3.2.3]
